gluconeogenesis I

Organism: Theobroma cacao
Source: CocoaCyc enzyme list, placed on PMN pathways by enzyme name (computationally predicted pathway/genome database)

Identifier: GLUCONEO-PWY
Pathway class: Gluconeogenesis
Linked pathways: (S)-malate -> acetyl-CoA + H2O + glyoxylate => H+ + (S)-malate + coenzyme A
Evidence in the reference record: experimental

Summary (from the reference record of this pathway):
Gluconeogenesis is the generation of glucose from non-sugar carbon substrates like pyruvate, lactate, glycerol and a variety of amino acids. The conversion of amino acids into sugars occurs through the release of acetyl-CoA during their oxidation (e.g. fatty acid β-oxidation II (peroxisome)), which is then converted into oxaloacetate via the glyoxylate cycle. Pyruvate orthophosphate dikinase (PPDK), which catalyzes the conversion of pyruvate into phosphoenolpyruvate (PEP), is known for its role in C4 photosynthesis but has no established function in C3 plants. In Arabidopsis thaliana, one gene is thought to encode this enzyme. It has been proposed that it might provide a source of PEP to gluconeogenesis although this remains to be ascertained [PMID 16915520]. Although many of the steps in the gluconeogenesis pathways are shared with those of the glycolysis IV (plant cytosol), gluconeogenesis cannot be considered as a reversible occurrence of glycolysis because the three irreversible steps in glycolysis are bypassed in gluconeogenesis. Indeed, this mechanism ensures that both pathways do not function at the same time. One of these bypasses is the conversion step from fructose 1,6-bisphosphate to β-D-fructofuranose 6-phosphate: the glycolytic reaction is irreversibly catalyzed by phosphofructokinase, whereas, in gluconeogenesis, this is performed by a fructose-1.6-bisphosphatase. Further details concerning the regulation of gluconeogenesis/glycolysis can be found in. Note: The existence of this pathway in poplar has been computationally predicted. A preliminary review by a curator, based on various criteria, indicates that the pathway might be relevant in poplar. Nevertheless, the existence of this pathway in poplar has not been experimentally verified. For more information on the pathway please refer to the corresponding PlantCyc pathway linked to this page.

Reactions in order:
1. (S)-malate + NAD+ <=> oxaloacetate + NADH + H+ (EC 1.1.1.37; MALATE-DEH-RXN)
   enzyme: malate dehydrogenase, encoded by Thecc.10G088900, Thecc.06G174300, Thecc.10G002100, Thecc.07G104800, Thecc.01G080800, Thecc.03G089000, Thecc.09G101700, Thecc.01G365100, Thecc.01G386900, Thecc.04G255200, Thecc.06G099400, Thecc.09G047400, Thecc.02G035100
2. oxaloacetate + ATP <=> CO2 + phosphoenolpyruvate + ADP (EC 4.1.1.49; PEPCARBOXYKIN-RXN)
   enzyme: phosphoenolpyruvate carboxykinase (ATP), encoded by Thecc.08G077900, Thecc.10G049100, Thecc.01G082200, Thecc.05G218800, Thecc.05G271900
3. (S)-malate + NAD+ => pyruvate + CO2 + NADH (EC 1.1.1.38; 1.1.1.39-RXN)
   enzyme: malate dehydrogenase, NAD-requiring, encoded by Thecc.10G002100, Thecc.01G365100
4. (S)-malate + NADP+ => pyruvate + CO2 + NADPH (EC 1.1.1.40; MALIC-NADP-RXN)
   enzyme: malate dehydrogenase, encoded by Thecc.10G088900, Thecc.06G174300, Thecc.10G002100, Thecc.07G104800, Thecc.01G080800, Thecc.03G089000, Thecc.09G101700, Thecc.01G365100, Thecc.01G386900, Thecc.04G255200, Thecc.06G099400, Thecc.09G047400, Thecc.02G035100
5. H2O + pyruvate + ATP <=> 2 H+ + phosphate + phosphoenolpyruvate + AMP (EC 2.7.9.2; PEPSYNTH-RXN)
   no enzyme is linked to this step in the database
   follows step 3
6. phosphoenolpyruvate + H2O <=> 2-phospho-D-glycerate (EC 4.2.1.11; 2PGADEHYDRAT-RXN)
   enzyme: enolase, encoded by Thecc.03G161200, Thecc.09G308200, Thecc.03G113500, Thecc.05G088500, Thecc.05G080300
   follows step 2
7. 2-phospho-D-glycerate <=> 3-phospho-D-glycerate (EC 5.4.2.12; 3PGAREARR-RXN)
   enzyme: 2,3-bisphosphoglycerate-independent phosphoglycerate mutase, encoded by Thecc.10G133200, Thecc.07G119800, Thecc.04G001100, Thecc.04G170500, Thecc.04G001000
8. 3-phospho-D-glycerate + ATP <=> 3-phospho-D-glyceroyl phosphate + ADP (EC 2.7.2.3; PHOSGLYPHOS-RXN)
   enzyme: phosphoglycerate kinase, encoded by Thecc.07G179100, Thecc.07G179200, Thecc.05G065100
9. H+ + 3-phospho-D-glyceroyl phosphate + NADH <=> D-glyceraldehyde 3-phosphate + phosphate + NAD+ (EC 1.2.1.12; GAPOXNPHOSPHN-RXN)
   enzyme: glyceraldehyde-3-phosphate dehydrogenase, encoded by Thecc.08G063200, Thecc.07G185000, Thecc.02G273500, Thecc.03G124300, Thecc.04G052700, Thecc.04G028100
10. glycerone phosphate <=> D-glyceraldehyde 3-phosphate (EC 5.3.1.1; TRIOSEPISOMERIZATION-RXN)
   enzyme: triose-phosphate isomerase, encoded by Thecc.10G041200, Thecc.02G067100, Thecc.09G320900
   follows step 11
11. glycerone phosphate + D-glyceraldehyde 3-phosphate <=> β-D-fructofuranose 1,6-bisphosphate (EC 4.1.2.13; F16ALDOLASE-RXN)
   enzyme: fructose-bisphosphate aldolase, encoded by Thecc.07G006800, Thecc.02G075500, Thecc.02G214600, Thecc.01G022700, Thecc.05G081600
   follows step 9
12. β-D-fructofuranose 1,6-bisphosphate + H2O => β-D-fructofuranose 6-phosphate + phosphate (EC 3.1.3.11; F16BDEPHOS-RXN; location: periplasm (sensu Gram-negative Bacteria), cytosol)
   enzyme: fructose-1,6-bisphosphatase, encoded by Thecc.02G043700, Thecc.05G299800, Thecc.02G128400, Thecc.05G025400, Thecc.05G025100, Thecc.08G147900
13. β-D-fructofuranose 6-phosphate <=> α-D-glucose 6-phosphate (EC 5.3.1.9; PGLUCISOM-RXN)
   enzyme: glucose-6-phosphate isomerase, encoded by Thecc.08G068600, Thecc.08G025500

Genes (53): Thecc.10G088900, Thecc.06G174300, Thecc.10G002100, Thecc.07G104800, Thecc.01G080800, Thecc.03G089000, Thecc.09G101700, Thecc.01G365100, Thecc.01G386900, Thecc.04G255200, Thecc.06G099400, Thecc.09G047400, Thecc.02G035100, Thecc.08G077900, Thecc.10G049100, Thecc.01G082200, Thecc.05G218800, Thecc.05G271900, Thecc.03G161200, Thecc.09G308200, Thecc.03G113500, Thecc.05G088500, Thecc.05G080300, Thecc.10G133200, Thecc.07G119800, Thecc.04G001100, Thecc.04G170500, Thecc.04G001000, Thecc.07G179100, Thecc.07G179200, Thecc.05G065100, Thecc.08G063200, Thecc.07G185000, Thecc.02G273500, Thecc.03G124300, Thecc.04G052700, Thecc.04G028100, Thecc.10G041200, Thecc.02G067100, Thecc.09G320900, Thecc.07G006800, Thecc.02G075500, Thecc.02G214600, Thecc.01G022700, Thecc.05G081600, Thecc.02G043700, Thecc.05G299800, Thecc.02G128400, Thecc.05G025400, Thecc.05G025100, Thecc.08G147900, Thecc.08G068600, Thecc.08G025500
